Organism: Marinilongibacter aquaticus YYF0007, genome GCF_020149935.1 (Bacteroidota); 1 of 17 orthologous groups of one pathway present.

- Ycf37, Photosystem I assembly protein Ycf37, contains TPR repeats (COG5714): LAG90_RS02135 (WP_261450583.1, 361 aa)
Not found in this genome: PsaA (COG5701), PsaB (COG5702), PsaC (COG5703), PsaD (COG5704), PsaE (COG5705), PsaF (COG5706), PsaI (COG5707), PsaJ (COG5708), PsaK (COG5709), PsaL (COG5710), PsaM (COG5711), Ycf4 (COG5712), Ycf3 (COG5713), Ycf33 (COG5715), LHCA5 (COG5743), PsaX (COG5745)

Pathway or system: Photosystem I.
